Organism: Mus musculus (translated from human by orthology)
Evidence: text mining, prediction, high-throughput screens or automatic expansion of pathway diagrams; not curated as such by hand

Text-mined or predicted regulation:
1. Transcription factors without a cited paper, each regulates transcription of [this gene product]: Ctcf [ENCODE-proximal, PAZAR, DoRothEA confidence D]; E2f4, Egr1, Ets1, Foxa1, Stat1, Tal1, Tfap2c, Znf263 [PAZAR, DoRothEA confidence D]; Rad21, Smc3 [ENCODE-proximal]; Spi1 [ARACNe-GTEx, PAZAR, DoRothEA confidence D]

Target: Def6
Identifier: A0A0R4IZX1